Protein glycosylation in Gordonia otitidis NBRC 100426

Class: Protein modification. Proteins placed by automatic annotation (unreviewed entries).

Other members. Genes: pmt (GOOTI_268_00020, H5TUI5)
